Tetrahydrofolate interconversion in Thermoanaerobacterium thermosaccharolyticum DSM 571

Class: One-carbon metabolism. Proteins placed by automatic annotation (unreviewed entries).

Member: glycine hydroxymethyltransferase (EC 2.1.2.1). Genes: glyA (Tthe_0569, D9TSW6)
  (6R)-5,10-methylene-5,6,7,8-tetrahydrofolate + glycine + H2O = (6S)-5,6,7,8-tetrahydrofolate + L-serine [RHEA:15481]
Member: methylenetetrahydrofolate reductase (NADH) (EC 1.5.1.54); methylenetetrahydrofolate reductase [NAD(P)H] (EC 1.5.1.20). Genes: Tthe_0848 (D9TM14)
  (6S)-5-methyl-5,6,7,8-tetrahydrofolate + NAD(+) = (6R)-5,10-methylene-5,6,7,8-tetrahydrofolate + NADH + H(+) [RHEA:19821]
Member: formate--tetrahydrofolate ligase (EC 6.3.4.3). Genes: fhs (Tthe_0365, D9TRB4)
  (6S)-5,6,7,8-tetrahydrofolate + formate + ATP = (6R)-10-formyltetrahydrofolate + ADP + phosphate [RHEA:20221]
Member: methenyltetrahydrofolate cyclohydrolase (EC 3.5.4.9); methylenetetrahydrofolate dehydrogenase (NADP(+)) (EC 1.5.1.5). Genes: folD (Tthe_1309, D9TQC2)
  (6R)-5,10-methenyltetrahydrofolate + H2O = (6R)-10-formyltetrahydrofolate + H(+) [RHEA:23700]
  (6R)-5,10-methylene-5,6,7,8-tetrahydrofolate + NADP(+) = (6R)-5,10-methenyltetrahydrofolate + NADPH [RHEA:22812]
